A KEGG organism pathway
Organism: Methylophaga thalassica (Prokaryotes > Bacteria > other Gammaproteobacteria > Methylophaga)
Genes are placed on KEGG's reference pathway by orthology. The organism may not use every step.

Reaction sequence 1 (genes listed for only part of it)
Step 1: Acetyl-CoA => Pyruvate. Reaction R01196 or R10866. No gene is listed for this step.
Step 2: Pyruvate => Phosphoenolpyruvate. ATP + Pyruvate + H2O <=> AMP + Phosphoenolpyruvate + Orthophosphate (R00199, EC 2.7.9.2). Catalysed by pyruvate, water dikinase: ppsA (VSX76_07480).
Step 3: Phosphoenolpyruvate => Oxaloacetate. Orthophosphate + Oxaloacetate <=> H2O + Phosphoenolpyruvate + CO2 (R00345, EC 4.1.1.31). Catalysed by phosphoenolpyruvate carboxylase: ppc (VSX76_13560).
  Alternative to steps 2-3: Pyruvate => Oxaloacetate. ATP + Pyruvate + HCO3- <=> ADP + Orthophosphate + Oxaloacetate (R00344, EC 6.4.1.1). Catalysed by pyruvate carboxylase subunit A: VSX76_03185; pyruvate carboxylase subunit B: oadA (VSX76_03180).
Step 4: Oxaloacetate => (S)-Malate. Reaction R00342. No gene is listed for this step.
Step 5: (S)-Malate <=> Fumarate. (S)-Malate <=> Fumarate + H2O (R01082, EC 4.2.1.2). Catalysed by fumarate hydratase, class I: VSX76_11780.
Step 6: Fumarate <=> Succinate. Quinone + Succinate <=> Hydroquinone + Fumarate (R02164, EC 1.3.5.1). Catalysed by succinate dehydrogenase flavoprotein subunit: VSX76_11370; succinate dehydrogenase iron-sulfur subunit: VSX76_11365; succinate dehydrogenase cytochrome b subunit: VSX76_11375.
Step 7: Succinate => Succinyl-CoA. ATP + Succinate + CoA <=> ADP + Orthophosphate + Succinyl-CoA (R00405, EC 6.2.1.5). Catalysed by succinyl-CoA synthetase alpha subunit: sucD (VSX76_06795); succinyl-CoA synthetase beta subunit: sucC (VSX76_06790).
Step 8: Succinyl-CoA => 2-Oxoglutarate. Reaction R01197. No gene is listed for this step.
Step 9: 2-Oxoglutarate => Isocitrate. Isocitrate + NADP+ <=> 2-Oxoglutarate + CO2 + NADPH + H+ (R00267, EC 1.1.1.42). Catalysed by isocitrate dehydrogenase: VSX76_09220.
Step 10: Isocitrate => cis-Aconitate. Isocitrate <=> cis-Aconitate + H2O (R01900, EC 4.2.1.3). Catalysed by aconitate hydratase 2 / 2-methylisocitrate dehydratase: acnB (VSX76_10960).
Step 11: cis-Aconitate => Citrate. Citrate <=> cis-Aconitate + H2O (R01325, EC 4.2.1.3). Catalysed by aconitate hydratase 2 / 2-methylisocitrate dehydratase: acnB.
Step 12: Citrate => (3S)-Citryl-CoA. Reaction R01322. No gene is listed for this step.
Step 13: (3S)-Citryl-CoA => Oxaloacetate + Acetyl-CoA. Reaction R00354. No gene is listed for this step.

Further reactions
  Acetyl-CoA => Malonyl-CoA. ATP + Acetyl-CoA + HCO3- <=> ADP + Orthophosphate + Malonyl-CoA (R00742, EC 6.4.1.2). Catalysed by acetyl-CoA carboxylase, biotin carboxylase subunit: accC (VSX76_16220); acetyl-CoA carboxylase carboxyl transferase subunit alpha: VSX76_07755; acetyl-CoA carboxylase carboxyl transferase subunit beta: accD (VSX76_08045); acetyl-CoA carboxylase biotin carboxyl carrier protein: accB (VSX76_16215).
  Formate + Tetrahydrofolate => 10-Formyltetrahydrofolate. Tetrahydrofolate + Formate + ATP <=> ADP + Orthophosphate + 10-Formyltetrahydrofolate (R00943, EC 6.3.4.3). Catalysed by formate--tetrahydrofolate ligase: VSX76_04755.
  10-Formyltetrahydrofolate => 5,10-Methenyltetrahydrofolate. 5,10-Methenyltetrahydrofolate + H2O <=> 10-Formyltetrahydrofolate + H+ (R01655, EC 3.5.4.9). Catalysed by methylenetetrahydrofolate dehydrogenase (NADP+) / methenyltetrahydrofolate cyclohydrolase: folD (VSX76_05635).
  5,10-Methenyltetrahydrofolate => 5,10-Methylenetetrahydrofolate. 5,10-Methylenetetrahydrofolate + NADP+ <=> 5,10-Methenyltetrahydrofolate + NADPH (R01220, EC 1.5.1.5). Catalysed by methylenetetrahydrofolate dehydrogenase (NADP+) / methenyltetrahydrofolate cyclohydrolase: folD.
  5,10-Methylenetetrahydrofolate => 5-Methyltetrahydrofolate. 5-Methyltetrahydrofolate + NAD+ <=> 5,10-Methylenetetrahydrofolate + NADH + H+ (R07168, EC 1.5.1.54). Catalysed by methylenetetrahydrofolate reductase (NADH): metF (VSX76_15550).
  Acetyl phosphate <=> Acetate. ATP + Acetate <=> ADP + Acetyl phosphate (R00315, EC 2.7.2.1). Catalysed by acetate kinase: VSX76_00115, VSX76_08775.
  Acetate => Acetyl-CoA. ATP + Acetate + CoA <=> AMP + Diphosphate + Acetyl-CoA (R00235, EC 6.2.1.1). Catalysed by acetyl-CoA synthetase: acs (VSX76_08510).

The pathway described above: Carbon fixation pathways in prokaryotes - Methylophaga thalassica
KEGG pathway mtha00720
Class: Metabolism > Energy metabolism
